# Glycolysis / Gluconeogenesis - Neisseria zalophi
KEGG pathway nzl00010
Organism: Neisseria zalophi (Prokaryotes > Bacteria > Betaproteobacteria > Neisseria)
Derived from the reference map by orthology, which does not show that the pathway is active here.
Class: Metabolism > Carbohydrate metabolism

Glycolysis is the process of converting glucose into pyruvate and generating small amounts of ATP (energy) and NADH (reducing power). It is a central pathway that produces important precursor metabolites: six-carbon compounds of glucose-6P and fructose-6P and three-carbon compounds of glycerone-P, glyceraldehyde-3P, glycerate-3P, phosphoenolpyruvate, and pyruvate. Acetyl-CoA, another important precursor metabolite, is produced by oxidative decarboxylation of pyruvate. When the enzyme genes of this pathway are examined in completely sequenced genomes, the reaction steps of three-carbon compounds from glycerone-P to pyruvate form a conserved core module, which is found in almost all organisms and which sometimes contains operon structures in bacterial genomes. Gluconeogenesis is a synthesis pathway of glucose from noncarbohydrate precursors. It is essentially a reversal of glycolysis with minor variations of alternative paths.

Glycolysis, core module involving three-carbon compounds (module M00002, complete in this genome)
1) Glycerone phosphate <=> D-Glyceraldehyde 3-phosphate. D-Glyceraldehyde 3-phosphate <=> Glycerone phosphate (R01015, EC 5.3.1.1). Catalysed by triosephosphate isomerase (TIM): D0T92_02920.
2) D-Glyceraldehyde 3-phosphate <=> 3-Phospho-D-glyceroyl phosphate. D-Glyceraldehyde 3-phosphate + Orthophosphate + NAD+ <=> 3-Phospho-D-glyceroyl phosphate + NADH + H+ (R01061, EC 1.2.1.12). Catalysed by glyceraldehyde 3-phosphate dehydrogenase (phosphorylating): gap (D0T92_01270), gap (D0T92_09250).
3) 3-Phospho-D-glyceroyl phosphate <=> 3-Phospho-D-glycerate. ATP + 3-Phospho-D-glycerate <=> ADP + 3-Phospho-D-glyceroyl phosphate (R01512, EC 2.7.2.3). Catalysed by phosphoglycerate kinase: D0T92_00815.
4) 3-Phospho-D-glycerate <=> 2-Phospho-D-glycerate. 2-Phospho-D-glycerate <=> 3-Phospho-D-glycerate (R01518, EC 5.4.2.11). Catalysed by 2,3-bisphosphoglycerate-dependent phosphoglycerate mutase: D0T92_01645.
5) 2-Phospho-D-glycerate <=> Phosphoenolpyruvate. 2-Phospho-D-glycerate <=> Phosphoenolpyruvate + H2O (R00658, EC 4.2.1.11). Catalysed by enolase 1/2/3: D0T92_11270.
6) Phosphoenolpyruvate => Pyruvate. ATP + Pyruvate <=> ADP + Phosphoenolpyruvate (R00200, EC 2.7.1.40). Catalysed by pyruvate kinase: pyk (D0T92_00585).

Pyruvate oxidation, pyruvate => acetyl-CoA (module M00307, complete in this genome)
1) Pyruvate + Thiamin diphosphate => 2-(alpha-Hydroxyethyl)thiamine diphosphate. Pyruvate + Thiamin diphosphate <=> 2-(alpha-Hydroxyethyl)thiamine diphosphate + CO2 (R00014, EC 1.2.4.1). Catalysed by pyruvate dehydrogenase E1 component: aceE (D0T92_06865).
2) 2-(alpha-Hydroxyethyl)thiamine diphosphate + Enzyme N6-(lipoyl)lysine <=> [Dihydrolipoyllysine-residue acetyltransferase] S-acetyldihydrolipoyllysine + Thiamin diphosphate (R03270, EC 1.2.4.1). Catalysed by pyruvate dehydrogenase E1 component: aceE.
3) [Dihydrolipoyllysine-residue acetyltransferase] S-acetyldihydrolipoyllysine <=> Acetyl-CoA + Enzyme N6-(dihydrolipoyl)lysine. Acetyl-CoA + Enzyme N6-(dihydrolipoyl)lysine <=> CoA + [Dihydrolipoyllysine-residue acetyltransferase] S-acetyldihydrolipoyllysine (R02569, EC 2.3.1.12). Catalysed by pyruvate dehydrogenase E2 component (dihydrolipoyllysine-residue acetyltransferase): aceF (D0T92_06855).
Alternative to steps 1-3: Pyruvate => Acetyl-CoA. Pyruvate + CoA + NAD+ <=> Acetyl-CoA + CO2 + NADH + H+ (R00209, EC 1.2.1.104). Catalysed by pyruvate dehydrogenase E1 component: aceE; dihydrolipoyl dehydrogenase: lpdA (D0T92_03820), lpdA (D0T92_06850), D0T92_10285; pyruvate dehydrogenase E2 component (dihydrolipoyllysine-residue acetyltransferase): aceF.
4) Enzyme N6-(dihydrolipoyl)lysine <=> Enzyme N6-(lipoyl)lysine. Enzyme N6-(dihydrolipoyl)lysine + NAD+ <=> Enzyme N6-(lipoyl)lysine + NADH + H+ (R07618, EC 1.8.1.4). Catalysed by dihydrolipoyl dehydrogenase: lpdA, D0T92_10285.

Glycolysis (Embden-Meyerhof pathway), glucose => pyruvate (module M00001, partly present)
1) alpha-D-Glucose => alpha-D-Glucose 6-phosphate. ATP + alpha-D-Glucose <=> ADP + alpha-D-Glucose 6-phosphate (R01786, EC 2.7.1.2). Catalysed by glucokinase: D0T92_08310.
2) alpha-D-Glucose 6-phosphate <=> D-Fructose 6-phosphate (R13199, EC 5.3.1.9). Catalysed by glucose-6-phosphate isomerase: D0T92_00315, D0T92_08300.
3) D-Fructose 6-phosphate => D-Fructose 1,6-bisphosphate. Reaction R00756 or R05805. No gene is listed for this step.
4) D-Fructose 1,6-bisphosphate <=> Glycerone phosphate + D-Glyceraldehyde 3-phosphate (R01068, EC 4.1.2.13). Catalysed by fructose-bisphosphate aldolase, class II: D0T92_04775.
5) Glycerone phosphate <=> D-Glyceraldehyde 3-phosphate. Reaction R01015 (D0T92_02920), as in step 1 of module M00002.
6) D-Glyceraldehyde 3-phosphate <=> 3-Phospho-D-glyceroyl phosphate. Reaction R01061 (gap), as in step 2 of module M00002.
7) 3-Phospho-D-glyceroyl phosphate <=> 3-Phospho-D-glycerate. Reaction R01512 (D0T92_00815), as in step 3 of module M00002.
8) 3-Phospho-D-glycerate <=> 2-Phospho-D-glycerate. Reaction R01518 (D0T92_01645), as in step 4 of module M00002.
9) 2-Phospho-D-glycerate <=> Phosphoenolpyruvate. Reaction R00658 (D0T92_11270), as in step 5 of module M00002.
10) Phosphoenolpyruvate => Pyruvate. Reaction R00200 (pyk), as in step 6 of module M00002.

Further reactions
D-Fructose 1,6-bisphosphate => D-Fructose 6-phosphate. D-Fructose 1,6-bisphosphate + H2O <=> D-Fructose 6-phosphate + Orthophosphate (R00762, EC 3.1.3.11). Catalysed by fructose-1,6-bisphosphatase I: D0T92_06650.
beta-D-Glucose => beta-D-Glucose 6-phosphate. ATP + beta-D-Glucose <=> ADP + beta-D-Glucose 6-phosphate (R01600, EC 2.7.1.2). Catalysed by glucokinase: D0T92_08310.
alpha-D-Glucose 6-phosphate <=> beta-D-Glucose 6-phosphate (R02739, EC 5.3.1.9). Catalysed by glucose-6-phosphate isomerase: D0T92_00315, D0T92_08300.
alpha-D-Glucose 6-phosphate <=> beta-D-Fructose 6-phosphate (R02740, EC 5.3.1.9). Catalysed by glucose-6-phosphate isomerase: D0T92_00315, D0T92_08300.
Pyruvate <=> Phosphoenolpyruvate. ATP + Pyruvate + H2O <=> AMP + Phosphoenolpyruvate + Orthophosphate (R00199, EC 2.7.9.2). Catalysed by pyruvate, water dikinase: D0T92_05590.
Acetaldehyde <=> Acetate. Acetaldehyde + NAD+ + H2O <=> Acetate + NADH + H+ (R00710, EC 1.2.1.3). Catalysed by aldehyde dehydrogenase (NAD+): D0T92_10180.
Ethanol <=> Acetaldehyde. Ethanol + NAD+ <=> Acetaldehyde + NADH + H+ (R00754, EC 1.1.1.1). Catalysed by alcohol dehydrogenase: D0T92_08655.
D-Glucose 1-phosphate <=> alpha-D-Glucose 6-phosphate (R00959, EC 5.4.2.2). Catalysed by phosphomannomutase / phosphoglucomutase: D0T92_08365.
Ethanol => Acetaldehyde. Ethanol + Ubiquinone <=> Acetaldehyde + Ubiquinol (R09479, EC 1.1.5.5). Catalysed by alcohol dehydrogenase (quinone), cytochrome c subunit: D0T92_01505.

Compounds on the reference map, across all species
Pyruvate; Acetyl-CoA; D-Glucose; Acetate; Oxaloacetate; Thiamin diphosphate; Phosphoenolpyruvate; Acetaldehyde; D-Fructose 6-phosphate; D-Glucose 1-phosphate; Glycerone phosphate; D-Glyceraldehyde 3-phosphate; (S)-Lactate; 3-Phospho-D-glycerate; beta-D-Glucose; 3-Phospho-D-glyceroyl phosphate; alpha-D-Glucose; D-Fructose 1,6-bisphosphate; Ethanol; 2-Phospho-D-glycerate; alpha-D-Glucose 6-phosphate; 2,3-Bisphospho-D-glycerate; beta-D-Glucose 6-phosphate; Salicin; 2-(alpha-Hydroxyethyl)thiamine diphosphate; Arbutin; Arbutin 6-phosphate; Salicin 6-phosphate; Enzyme N6-(lipoyl)lysine; Enzyme N6-(dihydrolipoyl)lysine; [Dihydrolipoyllysine-residue acetyltransferase] S-acetyldihydrolipoyllysine

Modules complete in this genome
Glycolysis, core module involving three-carbon compounds (M00002)
Pyruvate oxidation, pyruvate => acetyl-CoA (M00307)

Related pathways
Citrate cycle (TCA cycle); Pentose phosphate pathway; Starch and sucrose metabolism; Pyruvate metabolism; Propanoate metabolism; Carbon fixation by Calvin cycle
